UMP biosynthesis via salvage pathway in Linnemannia elongata AG-77

Class: Pyrimidine metabolism. Proteins placed by automatic annotation (unreviewed entries).

Sub-pathway: UMP from uridine
Step 1 of 1: uridine/cytidine kinase (EC 2.7.1.48). Genes: K457DRAFT_93551 (A0A197K1Q7)
  cytidine + ATP = CMP + ADP + H(+) [RHEA:24674]
  uridine + ATP = UMP + ADP + H(+) [RHEA:16825]

Not placed at a step:
Other members. Genes: K457DRAFT_152240 (A0A197KA88)
